# Protein homeostasis > proteolysis > metallopeptidase activities > aminopeptidase activities > M24-class methionyl aminopeptidase (MAP1)

Organism: Helianthus annuus
Source: MapMan bin assignment (PLAZA 5.0)

Genes assigned to this bin (4):
HanXRQChr12g0378941, HanXRQChr02g0037861, HanXRQChr06g0169451, HanXRQChr17g0568061

Identifier: 19.4.5.6.1
Parent bin: Protein homeostasis > proteolysis > metallopeptidase activities > aminopeptidase activities
